Organism: Cellulomonas humilata. Proteins placed by automatic annotation (unreviewed entries).

Sub-pathway: 5-aminolevulinate from L-glutamyl-tRNA(Glu)
Step 1 of 2: glutamyl-tRNA reductase (EC 1.2.1.70). Genes: hemA (HP550_18620, A0A7Y6DZ30)
  (S)-4-amino-5-oxopentanoate + tRNA(Glu) + NADP(+) = L-glutamyl-tRNA(Glu) + NADPH + H(+) [RHEA:12344]
Step 2 of 2: glutamate-1-semialdehyde 2,1-aminomutase (EC 5.4.3.8). Genes: hemL (HP550_18590, A0A7Y6A5X7)
  (S)-4-amino-5-oxopentanoate = 5-aminolevulinate [RHEA:14265]

Sub-pathway: coproporphyrinogen-III from 5-aminolevulinate
Step 1 of 4: porphobilinogen synthase (EC 4.2.1.24). Genes: hemB (HP550_18595, A0A7Y6A577)
  2 5-aminolevulinate = porphobilinogen + 2 H2O + H(+) [RHEA:24064]
Step 4 of 4: uroporphyrinogen decarboxylase (EC 4.1.1.37). Genes: hemE (HP550_18615, A0A7Y6DZM0)
  uroporphyrinogen III + 4 H(+) = coproporphyrinogen III + 4 CO2 [RHEA:19865]

Pathway: protoporphyrin-IX biosynthesis (porphyrin-containing compound metabolism) in Cellulomonas humilata.
